EMBL GEMs Bacillus subterraneus MITOT1: genome-scale metabolic model of Bacillus subterraneus MITOT1
Built automatically with CarveMe from the RefSeq genome (Machado et al. 2018, PMID 30192979).

The model has 1434 reactions, 1026 metabolites and 826 genes. Metabolites by compartment: cytosol 711, extracellular space 165, periplasm 150.
The model file names no subsystems; reactions are grouped by the subsystem or pathway that their identifiers have in BiGG, VMH, KEGG or MetaCyc, so a group may be only a fragment of its pathway.

Subsystems (reactions, genes):
- Exchange and demand reactions: 165, 0
- Glycerophospholipid metabolism: 100, 10
- Transport, Inner Membrane: 95, 47
- Cell Envelope Biosynthesis: 94, 40
- Transport: 91, 108
- Cofactor and Prosthetic Group Biosynthesis: 90, 91
- Nucleotide Salvage Pathway: 88, 50
- Alternate Carbon Metabolism: 69, 70
- Transport, Outer Membrane Porin: 67, 1
- Membrane Lipid Metabolism: 45, 21
- Transport, extracellular: 34, 32
- Inorganic Ion Transport and Metabolism: 33, 10
- Amino acids and related molecules: 26, 25
- Arginine and proline metabolism: 22, 25
- Methionine Metabolism: 20, 14
- Reactions with no subsystem: 20, 16
- Tyrosine, Tryptophan, and Phenylalanine Metabolism: 20, 22
- Valine, leucine, and isoleucine metabolism: 19, 15
- Purine and Pyrimidine Biosynthesis: 19, 19
- Transport, Outer Membrane: 18, 1
- Glycolysis / Gluconeogenesis: 18, 29
- Cysteine Metabolism: 14, 16
- Threonine and Lysine Metabolism: 14, 18
- Nucleotides and nucleic acids: 13, 8
- Oxidative Phosphorylation: 13, 14
- Citric Acid Cycle: 11, 17
- Histidine metabolism: 10, 12
- Pentose phosphate pathway: 10, 10
- Pyruvate metabolism: 9, 9
- Carbohydrates and related molecules: 9, 8
- Folate Metabolism: 8, 6
- Glycine and Serine Metabolism: 8, 11
- Alanine and Aspartate Metabolism: 7, 9
- Valine, leucine and isoleucine degradation: 7, 9
- Anaplerotic Reactions: 7, 8
- Lipids: 6, 6
- Nucleotide Metabolism: 5, 5
- Murein Recycling: 4, 7
- TCA cycle: 4, 5
- Amino Acid Metabolism: 4, 3
- Methylglyoxal Metabolism: 4, 5
- Purine metabolism: 4, 4
- Pyrimidine metabolism: 4, 3
- Nitrogen metabolism: 4, 3
- NAD Metabolism: 4, 4
- Fatty Acid Degradation: 3, 8
- Butanoate metabolism: 3, 4
- Fatty Acid Metabolism: 3, 1
- Pyrimidine catabolism: 3, 1
- Fatty acid activation: 3, 5
- Galactose metabolism: 3, 1
- Glyoxylate Metabolism: 3, 2
- Glyoxylate and dicarboxylate metabolism: 3, 5
- Central Metabolism: 3, 7
- Murein Biosynthesis: 3, 3
- Vitamins and Cofactor Biosynthesis: 2, 2
- Propanoate metabolism: 2, 3
- Glycerolipid metabolism: 2, 4
- ATP-driven transport: 2, 8
- Aromatic Compound degradation: 2, 1
- Other Amino Acid Metabolism: 2, 2
- Glycine, serine and threonine metabolism: 2, 3
- Membrane bioenergetics: 2, 6
- Riboflavin metabolism: 2, 2
- Energy Metabolism: 2, 3
- Glutamate metabolism: 2, 2
- Starch and sucrose metabolism: 2, 3
- Biomass and maintenance functions: 2, 3
- Glycine, serine, alanine, and threonine metabolism: 2, 1
- Ubiquinone and other terpenoid-quinone biosynthesis: 1, 1
- Benzoate degradation: 1, 1
- Carbohydrate Metabolism: 1, 0
- Vitamins & Cofactor Biosynthesis: 1, 1
- Alternate Carbon, Butanediol Metabolism: 1, 7
- Pyruvate Met: 1, 1
- Purine metabolism (De novo): 1, 2
- Stickland Reaction: 1, 1
- Phenylalanine, tyrosine and tryptophan biosynthesis: 1, 2
- Alternate Carbon and Nitrogen source, Amines and Polyamines Metabolism: 1, 0
- Cellulose Metabolism: 1, 1
- Other function: 1, 1
- Folate biosynthesis: 1, 1
- Fructose and mannose metabolism: 1, 2
- Methane metabolism: 1, 4
- Wood Ljungadhl Pathway: 1, 2
- Sulfur metabolism: 1, 0
- Respiratory chain: 1, 0
- One carbon pool by folate: 1, 1
- Nitrite metabolism: 1, 1
- Tyrosine metabolism: 1, 1
- Terpenoid backbone biosynthesis: 1, 1
- Channel-type facilitator: 1, 6
- 1 2 Propanediol Catabolism: 1, 1
- Inositol Metabolism: 1, 1
- Nicotinate and nicotinamide metabolism: 1, 1
- Nitrate Reduction Pathway: 1, 0
- Respiration: 1, 1
- Redox Metabolism: 1, 1
- Starch metabolism: 1, 1
- Raffinose Metabolism: 1, 1
- Nucleotides: 1, 1
- Glycogen and sucrose metabolism: 1, 0
- Phosphate and sulfur: 1, 1
- Lipopolysaccharide biosynthesis: 1, 0
- Cofactor and Prosthetic Group Metabolism: 1, 4
- Thiamine metabolism: 1, 1
- Tryptophan metabolism: 1, 2
- Aminosugar metabolism: 1, 2
- UREA CYCLE: 1, 7

Biomass reaction Biomass reaction: 0.000215957 10-Formyltetrahydrofolate + 0.497466 L-Alanine + 0.000215957 S-Adenosyl-L-methionine + 0.286451 L-Arginine + 0.233442 L-Asparagine + 0.233442 L-Aspartate + 52.4155 ATP + 0.00504062 Calcium + 0.00504062 Chloride + 0.000557809 Coenzyme A + 9.68419e-05 Co2+ + 0.129292 CTP + 0.000686609 Cu2+ + 0.0886878 L-Cysteine + 0.0253397 DATP + 0.0261638 DCTP + 0.0261638 DGTP + 0.0253397 DTTP + 0.000215957 Flavin adenine dinucleotide oxidized + 0.00650293 Fe2+ + 0.00756142 Fe3+ + 0.254849 L-Glutamine + 0.254849 L-Glutamate + 0.59329 Glycine + 0.208303 GTP + 47.0666 H2O + 0.0917461 L-Histidine + 0.281354 L-Isoleucine + 0.189029 Potassium + 0.436303 L-Leucine + 0.332324 L-Lysine + 0.148832 L-Methionine + 0.00840103 Magnesium + 0.000215957 5,10-Methylenetetrahydrofolate + 0.000669178 Mn2+ + 9.68419e-05 Menaquinol 8 + 0.00177318 Nicotinamide adenine dinucleotide + 0.000432883 Nicotinamide adenine dinucleotide phosphate + 0.179414 L-Phenylalanine + 0.214074 L-Proline + 0.000215957 Pyridoxal 5'-phosphate + 0.000215957 Riboflavin + 0.208977 L-Serine + 0.004201 Sulfate + 0.000215957 5,6,7,8-Tetrahydrofolate + 0.000215957 Thiamine diphosphate + 0.245675 L-Threonine + 0.0550478 L-Tryptophan + 0.133541 L-Tyrosine + 0.0968419 Undecaprenyl-diphospho-N-acetylmuramoyl-(N-acetylglucosamine)-L-ala-D-glu-meso-2,6-diaminopimeloyl-D-ala-D-ala + 0.139553 UTP + 0.409798 L-Valine + 0.000330231 Zinc => 52.2462 ADP + 52.2462 H+ + 52.242 Phosphate + 0.749462 Diphosphate